Glycolysis in Antarcticimicrobium luteum

Class: Carbohydrate degradation. Proteins placed by automatic annotation (unreviewed entries).

Sub-pathway: D-glyceraldehyde 3-phosphate and glycerone phosphate from D-glucose
Step 2 of 4: glucose-6-phosphate isomerase (EC 5.3.1.9). Genes: pgi (E1832_05750, A0A4R5VEG9)
  alpha-D-glucose 6-phosphate = beta-D-fructose 6-phosphate [RHEA:11816]
Step 4 of 4: fructose-bisphosphate aldolase (EC 4.1.2.13). Genes: E1832_02315 (A0A4R5VGM2)
  beta-D-fructose 1,6-bisphosphate = D-glyceraldehyde 3-phosphate + dihydroxyacetone phosphate [RHEA:14729]

Sub-pathway: D-glyceraldehyde 3-phosphate from glycerone phosphate
Step 1 of 1: triose-phosphate isomerase (EC 5.3.1.1). Genes: tpiA (E1832_02730, A0A4R5VG77)
  D-glyceraldehyde 3-phosphate = dihydroxyacetone phosphate [RHEA:18585]

Sub-pathway: pyruvate from D-glyceraldehyde 3-phosphate
Step 2 of 5: phosphoglycerate kinase (EC 2.7.2.3). Genes: pgk (E1832_08230, A0A4R5VCD9), pgk (E1832_02320, A0A4R5VHP1)
  (2R)-3-phosphoglycerate + ATP = (2R)-3-phospho-glyceroyl phosphate + ADP [RHEA:14801]
Step 3 of 5: phosphoglycerate mutase (2,3-diphosphoglycerate-dependent) (EC 5.4.2.11); phosphoglycerate mutase (2,3-diphosphoglycerate-independent) (EC 5.4.2.12). Genes: gpmI (E1832_12180, A0A4R5V4K1)
  (2R)-2-phosphoglycerate = (2R)-3-phosphoglycerate [RHEA:15901]
Step 4 of 5: phosphopyruvate hydratase (EC 4.2.1.11). Genes: eno (E1832_11465, A0A4R5V675)
  (2R)-2-phosphoglycerate = phosphoenolpyruvate + H2O [RHEA:10164]
Step 5 of 5: pyruvate kinase (EC 2.7.1.40). Genes: pyk (E1832_19765, A0A4R5UT91)
  pyruvate + ATP = phosphoenolpyruvate + ADP + H(+) [RHEA:18157]

Not placed at a step:
Other members. Genes: E1832_08220 (A0A4V3ASC3)
